Organism: Podospora anserina S mat+. Proteins placed by automatic annotation (unreviewed entries).

Other members. Genes: B2B2B3

Pathway: pyridoxal 5'-phosphate salvage (cofactor metabolism) in Podospora anserina S mat+.
